Reactions with no subsystem in Caloranaerobacter azorensis H53214 (part 6 of 13)
Subsystem of communityA_1156417_3_modelXA_717962_3_model (LuisSoares/MMinte), a genome-scale metabolic model of Caloranaerobacter azorensis H53214. It holds 2049 reactions and 1549 genes.

795. 2 Hydroxy 6 oxonona 2 4 diene 1 9 dioate succinylhydrolase
   H2O + 2 Hydroxy 6 oxonona 2 4 diene 1 9 dioate => Succinate + H + Oxopent 4 enoate  (cytosol_0)
   Genes: fig|1156417.3.peg.1806

796. ammonia NAD oxidoreductase
   H2O + NAD + NH3 <=> NADH + 2 H + Hydroxylamine  (cytosol_0)
   Genes: (fig|1156417.3.peg.1246) or RefSeq.1156417.3.AZTB01000026.CDS.9821.11467.rev

797. Protein biosynthesis
   => Protein biosynthesis  (cytosol_0)
   Genes: (fig|1156417.3.peg.2370) and (fig|1156417.3.peg.576) and (fig|1156417.3.peg.577) and (fig|1156417.3.peg.572) and (fig|1156417.3.peg.562) and (fig|1156417.3.peg.1687) and ((fig|1156417.3.peg.2107) or RefSeq.1156417.3.AZTB01000069.CDS.5937.7334.fwd) and (fig|1156417.3.peg.574) and (fig|1156417.3.peg.564) and (fig|1156417.3.peg.563) and (fig|1156417.3.peg.645) and ((fig|1156417.3.peg.269) or RefSeq.1156417.3.AZTB01000003.CDS.40531.41922.fwd) and (RefSeq.1156417.3.AZTB01000050.CDS.6646.8556.fwd or (fig|1156417.3.peg.1824)) and (RefSeq.1156417.3.AZTB01000034.CDS.3843.4844.rev or (fig|1156417.3.peg.1458)) and (fig|1156417.3.peg.1320) and (fig|1156417.3.peg.1527) and (fig|1156417.3.peg.1947) and (fig|1156417.3.peg.568) and (fig|1156417.3.peg.1513) and (fig|1156417.3.peg.789) and (fig|1156417.3.peg.202) and (fig|1156417.3.peg.587) and (fig|1156417.3.peg.1321) and (fig|1156417.3.peg.1286) and ((fig|1156417.3.peg.2175) or RefSeq.1156417.3.AZTB01000076.CDS.4111.5337.fwd) and (fig|1156417.3.peg.1024) and (fig|1156417.3.peg.579) and ((fig|1156417.3.peg.450) or RefSeq.1156417.3.AZTB01000006.CDS.17849.18778.fwd) and (RefSeq.1156417.3.AZTB01000001.CDS.119203.120990.rev or (fig|1156417.3.peg.131)) and (fig|1156417.3.peg.595) and (fig|1156417.3.peg.565) and (fig|1156417.3.peg.1635) and (fig|1156417.3.peg.596) and (fig|1156417.3.peg.1953) and (fig|1156417.3.peg.463) and (fig|1156417.3.peg.1327) and (fig|1156417.3.peg.1326) and (fig|1156417.3.peg.475) and (RefSeq.1156417.3.AZTB01000011.CDS.409.1683.fwd or (fig|1156417.3.peg.686)) and (fig|1156417.3.peg.586) and (fig|1156417.3.peg.561) and RefSeq.1156417.3.AZTB01000069.CDS.24.1748.fwd and (fig|1156417.3.peg.1548) and (fig|1156417.3.peg.1689) and (fig|1156417.3.peg.569) and (fig|1156417.3.peg.570) and (fig|1156417.3.peg.2216) and (fig|1156417.3.peg.1948) and (fig|1156417.3.peg.752) and (fig|1156417.3.peg.566) and (fig|1156417.3.peg.571) and (fig|1156417.3.peg.575) and (fig|1156417.3.peg.1285) and (fig|1156417.3.peg.578) and (RefSeq.1156417.3.AZTB01000001.CDS.120990.122258.rev or (fig|1156417.3.peg.132)) and (RefSeq.1156417.3.AZTB01000001.CDS.84589.87225.rev or (fig|1156417.3.peg.96)) and (RefSeq.1156417.3.AZTB01000069.CDS.3370.4851.fwd or (fig|1156417.3.peg.2105)) and (RefSeq.1156417.3.AZTB01000052.CDS.12927.15575.rev or (fig|1156417.3.peg.1863)) and (fig|1156417.3.peg.1287) and (fig|1156417.3.peg.1954) and (fig|1156417.3.peg.573) and (fig|1156417.3.peg.811) and (fig|1156417.3.peg.560) and (fig|1156417.3.peg.567) and (fig|1156417.3.peg.186) and (fig|1156417.3.peg.1549) and (fig|1156417.3.peg.588) and (fig|1156417.3.peg.2209) and (fig|1156417.3.peg.1952) and (RefSeq.1156417.3.AZTB01000087.CDS.4636.6336.rev or (fig|1156417.3.peg.1569) or (fig|1156417.3.peg.2257)) and (fig|1156417.3.peg.559) and (fig|1156417.3.peg.886) and (fig|1156417.3.peg.585) and (fig|1156417.3.peg.1958) and (fig|1156417.3.peg.890) and (fig|1156417.3.peg.590) and (fig|1156417.3.peg.1525)

798. cis 2 Methyl 5 isopropylhexa 2 5 dienal dehydrogenase
   H2O + NAD + cis 2 Methyl 5 isopropylhexa 2 5 dienal <=> NADH + 2 H + cis 2 Methyl 5 isopropylhexa 2 5 dienoic acid  (cytosol_0)
   Genes: (fig|1156417.3.peg.2248) or RefSeq.1156417.3.AZTB01000086.CDS.2378.3370.fwd

799. 4 hydroxy 5 phenyltetrahydro 1 3 oxazin 2 one NAD oxidoreductase
   NAD + 4 Hydroxy 5 phenyltetrahydro 1 3 oxazin 2 one <=> NADH + H + 5 Phenyl 1 3 oxazinane 2 4 dione  (cytosol_0)
   Genes: (fig|1156417.3.peg.1184) or RefSeq.1156417.3.AZTB01000035.CDS.8556.9710.rev or (fig|1156417.3.peg.1484)

800. Acetoin racemase
   ACTN <=> S Acetoin  (cytosol_0)
   Genes: (fig|1156417.3.peg.458) or RefSeq.1156417.3.AZTB01000006.CDS.26423.27085.fwd

801. ATP 6 deoxy L galactose 1 phosphotransferase
   ATP + L Fucose <=> ADP + H + L Fucose 1 phosphate  (cytosol_0)
   Genes: fig|1156417.3.peg.973

802. Imidazole acetaldehyde NAD oxidoreductase
   H2O + NAD + Imidazole acetaldehyde => NADH + 2 H + 4 Imidazoleacetate  (cytosol_0)
   Genes: (fig|1156417.3.peg.1152) or RefSeq.1156417.3.AZTB01000023.CDS.16065.17435.rev

803. alcophosphamide NAD oxidoreductase
   NADH + H + Aldophosphamide <=> NAD + Alcophosphamide  (cytosol_0)
   Genes: (fig|1156417.3.peg.1184) or RefSeq.1156417.3.AZTB01000035.CDS.8556.9710.rev or (fig|1156417.3.peg.1484)

804. isohexadecanoyl Diacylglycerol kinase
   ATP + 1 2 Diisohexadecanoyl sn glycerol <=> ADP + 1 2 diisohexadecanoyl sn glycerol 3 phosphate  (cytosol_0)
   Genes: (fig|1156417.3.peg.1540) or RefSeq.1156417.3.AZTB01000014.CDS.17924.18811.rev or RefSeq.1156417.3.AZTB01000037.CDS.10553.11251.fwd

805. Carbon dioxide ammonia ligase ADP forming carbamate phosphorylating
   H2O + 2 ATP + CO2 + NH3 <=> 2 ADP + Phosphate + 3 H + Carbamoylphosphate  (cytosol_0)
   Genes: fig|1156417.3.peg.630

806. carbamoyl phosphate N2 acetyl L ornithine carbamoyltransferase
   Carbamoylphosphate + N Acetylornithine => Phosphate + H + N Acetyl L citrulline  (cytosol_0)
   Genes: RefSeq_._1156417_._3_._AZTB01000084_._CDS_._4866_._5807_._fwd or RefSeq_._1156417_._3_._AZTB01000022_._CDS_._994_._1815_._rev or RefSeq_._1156417_._3_._AZTB01000022_._CDS__SBML_DOT/SBML_DOT__994_._rev

807. ATP carbamate phosphotransferase
   ATP + CO2 + NH3 <=> ADP + 2 H + Carbamoylphosphate  (cytosol_0)
   Genes: RefSeq.1156417.3.AZTB01000003.CDS.54279.55220.fwd or (fig|1156417.3.peg.281)

808. 2 naphthylmethanol NAD oxidoreductase
   NAD + 2 Naphthylmethanol <=> NADH + H + 2 Naphthaldehyde  (cytosol_0)
   Genes: (fig|1156417.3.peg.1184) or RefSeq.1156417.3.AZTB01000035.CDS.8556.9710.rev or (fig|1156417.3.peg.1484)

809. R06928
   H2O + NAD + 2 Naphthaldehyde <=> NADH + 2 H + 2 Naphthoic acid  (cytosol_0)
   Genes: (fig|1156417.3.peg.2248) or RefSeq.1156417.3.AZTB01000086.CDS.2378.3370.fwd

810. Sepiapterin aminohydrolase
   H2O + H + Sepiapterin <=> NH3 + Xanthopterin B2  (cytosol_0)
   Genes: fig|1156417.3.peg.1917

811. Arbutin 6 phosphate glucohydrolase
   H2O + Arbutin 6P => Quinol + beta D Glucose 6 phosphate  (cytosol_0)
   Genes: ((fig|1156417.3.peg.2025) or (fig|1156417.3.peg.691)) or ((fig|1156417.3.peg.2025) or (fig|1156417.3.peg.691))

812. 7 methylxanthine oxygen oxidoreductase
   H2O + O2 + 7 Methylxanthine <=> H2O2 + 7 Methyluric acid  (cytosol_0)
   Genes: RefSeq_._1156417_._3_._AZTB01000023_._CDS_._20311_._22449_._rev

813. primary
   NAD + 1 Alcohol <=> NADH + H + RCHO  (cytosol_0)
   Genes: (fig|1156417.3.peg.1184) or RefSeq.1156417.3.AZTB01000035.CDS.8556.9710.rev or (fig|1156417.3.peg.1484)

814. fatty acid CoA ligase hexadecenoate peroxisomal
   ATP + CoA + hexadecenoate => PPi + AMP + Hexadecenoyl CoA  (cytosol_0)
   Genes: fig|1156417.3.peg.2078

815. UDPglucosamine 4 epimerase
   UDP glucosamine <=> UDP galactosamine  (cytosol_0)
   Genes: (fig|1156417.3.peg.109) or (fig|1156417.3.peg.2147)

816. R06789
   H2O + 2 Hydroxy 6 ketononatrienedioate => H + Fumarate + Oxopent 4 enoate  (cytosol_0)
   Genes: fig|1156417.3.peg.1806

817. ADP ribose ribophosphohydrolase
   H2O + ADPribose => AMP + 2 H + ribose 5 phosphate  (cytosol_0)
   Genes: (fig|1156417.3.peg.28) or (fig|1156417.3.peg.1838) or RefSeq.1156417.3.AZTB01000001.CDS.23308.23853.rev

818. R04917
   H2O + NADP + 5 2 Formylethyl 4 6 dihydroxypicolinate <=> NADPH + 2 H + 5 2 Carboxyethyl 4 6 dihydroxypicolinate  (cytosol_0)
   Genes: (fig|1156417.3.peg.2248) or RefSeq.1156417.3.AZTB01000086.CDS.2378.3370.fwd

819. R04916
   H2O + NAD + 5 2 Formylethyl 4 6 dihydroxypicolinate <=> NADH + 2 H + 5 2 Carboxyethyl 4 6 dihydroxypicolinate  (cytosol_0)
   Genes: (fig|1156417.3.peg.2248) or RefSeq.1156417.3.AZTB01000086.CDS.2378.3370.fwd

820. Methylmalonyl CoA epimerase
   L methylmalonyl CoA <=> D methylmalonyl CoA  (cytosol_0)
   Genes: (fig|1156417.3.peg.1017) or RefSeq.1156417.3.AZTB01000019.CDS.11938.12339.rev

821. S methylmalonyl CoA carboxy lyase propanoyl CoA forming
   H + D methylmalonyl CoA => CO2 + Propionyl CoA  (cytosol_0)
   Genes: fig|1156417.3.peg.1016

822. 6 phospho beta glucosidase
   H2O + Salicin 6P => D glucose 6 phosphate + Saligenin  (cytosol_0)
   Genes: (fig|1156417.3.peg.2025) or (fig|1156417.3.peg.691)

823. 2 3 4 4 6 pentahydroxychalcone oxygen oxidoreductase
   O2 + Eriodictyol chalcone <=> H2O + Bracteatin  (cytosol_0)
   Genes: RefSeq_._1156417_._3_._AZTB01000031_._CDS_._16274_._17455_._rev or RefSeq_._1156417_._3_._AZTB01000031_._CDS_._19099_._19332_._rev or RefSeq_._1156417_._3_._AZTB01000031_._CDS_._17467_._19005_._rev

824. R08087
   H2O + NAD + R Citronellal <=> NADH + 2 H + Citronellate  (cytosol_0)
   Genes: (fig|1156417.3.peg.2248) or RefSeq.1156417.3.AZTB01000086.CDS.2378.3370.fwd

825. R08096
   H2O + NAD + S Citronellal <=> NADH + 2 H + Citronellate  (cytosol_0)
   Genes: (fig|1156417.3.peg.2248) or RefSeq.1156417.3.AZTB01000086.CDS.2378.3370.fwd

826. R08558
   NADP + Choline <=> NADPH + H + Betaine aldehyde  (cytosol_0)
   Genes: (fig|1156417.3.peg.1184) or RefSeq.1156417.3.AZTB01000035.CDS.8556.9710.rev or (fig|1156417.3.peg.1484)

827. R08557
   NAD + Choline <=> NADH + H + Betaine aldehyde  (cytosol_0)
   Genes: (fig|1156417.3.peg.1184) or RefSeq.1156417.3.AZTB01000035.CDS.8556.9710.rev or (fig|1156417.3.peg.1484)

828. 6 mercaptopurin oxygen oxidoreductase
   2 H2O + 2 O2 + Mercaptopurine <=> 2 H2O2 + 6 Thiourate  (cytosol_0)
   Genes: RefSeq_._1156417_._3_._AZTB01000023_._CDS_._20311_._22449_._rev

829. ATP erythritol 4 phosphotransferase
   ATP + Phycite <=> ADP + D Erythritol 4 phosphate  (cytosol_0)
   Genes: RefSeq.1156417.3.AZTB01000010.CDS.9722.11221.rev or (fig|1156417.3.peg.659)

830. sucrose glucohydrolase
   H2O + Sucrose => D Glucose + D Fructose  (cytosol_0)
   Genes: (fig|1156417.3.peg.2118) or RefSeq.1156417.3.AZTB01000070.CDS.4289.6934.rev

831. R06063
   H2O + 5 Hydroxyisourate => CO2 + H + R Allantoin  (cytosol_0)
   Genes: unknown gene

832. ATP viomycin O phosphotransferase
   ATP + Viomycin <=> ADP + H + O Phosphoviomycin  (cytosol_0)
   Genes: (fig|1156417.3.peg.1540) or RefSeq.1156417.3.AZTB01000014.CDS.17924.18811.rev or RefSeq.1156417.3.AZTB01000037.CDS.10553.11251.fwd

833. Penicillin hydrolase
   H2O + Penam <=> H + Penicilloic acid  (cytosol_0)
   Genes: RefSeq_._1156417_._3_._AZTB01000009_._CDS_._4454_._5095_._fwd or RefSeq_._1156417_._3_._AZTB01000001_._CDS_._124315_._124935_._rev or RefSeq_._1156417_._3_._AZTB01000002_._CDS_._26806_._27540_._fwd

834. Acetoacetate CoA ligase AMP forming
   ATP + CoA + Acetoacetate => PPi + AMP + H + Acetoacetyl CoA  (cytosol_0)
   Genes: (fig|1156417.3.peg.2078) and unknown gene

835. Cyclohexylamine oxygen oxidoreductase deaminating
   H2O + O2 + Cyclohexanamine <=> NH3 + H2O2 + Cyclohexanone  (cytosol_0)
   Genes: (fig|1156417.3.peg.908) or RefSeq.1156417.3.AZTB01000016.CDS.12535.14034.fwd

836. Oleoyl CoA hydrolase
   H2O + Oleoyl CoA <=> CoA + 2 H + Oleate  (cytosol_0)
   Genes: RefSeq_._1156417_._3_._AZTB01000045_._CDS_._10057_._10494_._rev

837. anteisopentadecanoyl Diacylglycerol kinase
   ATP + 1 2 Dianteisopentadecanoyl sn glycerol <=> ADP + 1 2 dianteisopentadecanoyl sn glycerol 3 phosphate  (cytosol_0)
   Genes: (fig|1156417.3.peg.1540) or RefSeq.1156417.3.AZTB01000014.CDS.17924.18811.rev or RefSeq.1156417.3.AZTB01000037.CDS.10553.11251.fwd

838. Glycolate oxygen 2 oxidoreductase
   O2 + Glycolate => H2O2 + Glyoxalate  (cytosol_0)
   Genes: RefSeq_._1156417_._3_._AZTB01000029_._CDS_._336_._1352_._rev

839. aldehyde dehydrogenase glyoxylate NAD
   H2O + NAD + Glyoxalate <=> NADH + 2 H + Oxalate  (cytosol_0)
   Genes: (fig|1156417.3.peg.1152) or RefSeq.1156417.3.AZTB01000023.CDS.16065.17435.rev

840. Oxalate CoA ligase AMP forming
   ATP + CoA + Oxalate <=> PPi + AMP + Oxalyl CoA  (cytosol_0)
   Genes: fig|1156417.3.peg.1472

841. R08183
   H2O + Arachidonyl CoA <=> CoA + 2 H + Arachidonate  (cytosol_0)
   Genes: RefSeq_._1156417_._3_._AZTB01000045_._CDS_._10057_._10494_._rev

842. Coniferyl aldehyde NAD oxidoreductase
   H2O + NAD + Ferulaldehyde <=> NADH + 2 H + Ferulate  (cytosol_0)
   Genes: fig|1156417.3.peg.1807

843. Coniferyl aldehyde NADP oxidoreductase
   H2O + NADP + Ferulaldehyde <=> NADPH + 2 H + Ferulate  (cytosol_0)
   Genes: fig|1156417.3.peg.1807

844. Icosanoyl CoA hydrolase
   H2O + Icosanoyl CoA <=> CoA + 2 H + Arachidic acid  (cytosol_0)
   Genes: RefSeq_._1156417_._3_._AZTB01000045_._CDS_._10057_._10494_._rev

845. ATP GTP 3 diphosphotransferase
   ATP + GTP <=> AMP + 2 H + Guanosine 5 triphosphate 3 diphosphate  (cytosol_0)
   Genes: (fig|1156417.3.peg.1483) or (fig|1156417.3.peg.137)

846. Methylmalonyl CoA CoA carbonylmutase
   L methylmalonyl CoA <=> Succinyl CoA  (cytosol_0)
   Genes: RefSeq.1156417.3.AZTB01000019.CDS.13773.15452.rev or RefSeq.1156417.3.AZTB01000019.CDS.13311.13712.rev or (fig|1156417.3.peg.1020)

847. O phospho L homoserine phosphate lyase adding waterL threonine forming
   H2O + O Phospho L homoserine => Phosphate + L Threonine  (cytosol_0)
   Genes: fig|1156417.3.peg.1901

848. ATP diphosphate lyase cyclizing 3 5 cyclic AMP forming
   ATP => PPi + H + cAMP  (cytosol_0)
   Genes: ((fig|1156417.3.peg.1966) or RefSeq.1156417.3.AZTB01000059.CDS.6234.6785.fwd) or ((fig|1156417.3.peg.1966) or RefSeq.1156417.3.AZTB01000059.CDS.6234.6785.fwd)

849. R08180
   H2O + 4Z 7Z 10Z 13Z 16Z 19Z Docosahexaenoyl CoA <=> CoA + 2 H + Docosahexaenoic acid  (cytosol_0)
   Genes: RefSeq_._1156417_._3_._AZTB01000045_._CDS_._10057_._10494_._rev

850. dihydronicotinamide adenine dinucleotide coenzyme Q reductase
   NADH + H + Ubiquinone 8 => NAD + Ubiquinol 8  (cytosol_0)
   Genes: RefSeq_._1156417_._3_._AZTB01000082_._CDS_._4429_._4917_._rev or RefSeq_._1156417_._3_._AZTB01000066_._CDS_._7559_._9457_._fwd or RefSeq_._1156417_._3_._AZTB01000009_._CDS_._45542_._45787_._fwd or RefSeq_._1156417_._3_._AZTB01000082_._CDS_._2047_._3840_._rev

851. O Phospho 4 hydroxy L threonine phospho lyase adding water
   H2O + 4 Phosphonooxy threonine => Phosphate + 4 Hydroxy L threonine  (cytosol_0)
   Genes: fig|1156417.3.peg.1901

852. L arogenate hydro lyase decarboxylating L phenylalanine forming
   H + Pretyrosine => H2O + CO2 + L Phenylalanine  (cytosol_0)
   Genes: fig|1156417.3.peg.924

853. Thiamin hydrolase
   H2O + Thiamin => H + Toxopyrimidine + 4 Methyl 5 2 hydroxyethyl thiazole  (cytosol_0)
   Genes: (fig|1156417.3.peg.2298) or RefSeq.1156417.3.AZTB01000096.CDS.2685.3410.fwd or (fig|1156417.3.peg.2028)

854. 3 7 dimethylxanthine oxygen oxidoreductase
   H2O + O2 + Theobromine <=> H2O2 + 3 7 Dimethyluric acid  (cytosol_0)
   Genes: RefSeq_._1156417_._3_._AZTB01000023_._CDS_._20311_._22449_._rev

855. R06371
   H2O + 4 Isopropenyl 2 oxy cyclohexanecarboxyl CoA <=> H + 3 Isopropenylpimelyl CoA  (cytosol_0)
   Genes: fig|1156417.3.peg.1806

856. ATP protein L histidine Npi phosphotransferase
   ATP + Protein histidine <=> ADP + H + Protein N pros phosphohistidine  (cytosol_0)
   Genes: RefSeq.1156417.3.AZTB01000006.CDS.38916.40106.fwd or (fig|1156417.3.peg.473)

857. violaxanthin neoxanthin isomerase epoxide opening
   Violaxanthin <=> Neoxanthin  (cytosol_0)
   Genes: RefSeq_._1156417_._3_._AZTB01000034_._CDS_._15968_._16549_._rev or RefSeq_._1156417_._3_._AZTB01000068_._CDS_._9315_._9923_._rev

858. Z phenylacetaldehyde oxime hydro lyase
   Z Phenylacetaldehyde oxime <=> H2O + Benzyl cyanide  (cytosol_0)
   Genes: (fig|1156417.3.peg.1118) or RefSeq.1156417.3.AZTB01000022.CDS.9605.10780.rev or RefSeq.1156417.3.AZTB01000001.CDS.102643.103716.rev

859. FACOAL140ISO
   ATP + CoA + fa1 => PPi + AMP + fa1coa  (cytosol_0)
   Genes: fig|1156417.3.peg.2078

860. S Malate NADP oxidoreductaseoxaloacetate decarboxylating
   NADP + L Malate => NADPH + CO2 + Pyruvate  (cytosol_0)
   Genes: (fig|1156417.3.peg.770) or (fig|1156417.3.peg.256)

861. R04318
   H + Benzylpenicilloic acid <=> H2O + Penicillin G  (cytosol_0)
   Genes: RefSeq_._1156417_._3_._AZTB01000009_._CDS_._4454_._5095_._fwd or RefSeq_._1156417_._3_._AZTB01000001_._CDS_._124315_._124935_._rev or RefSeq_._1156417_._3_._AZTB01000002_._CDS_._26806_._27540_._fwd

862. ATP selenide water phosphotransferase
   H2O + ATP + Selenide <=> Phosphate + AMP + 2 H + Selenophosphate  (cytosol_0)
   Genes: fig|1156417.3.peg.1506

863. trichloroethanol NAD oxidoreductase
   NADH + H + Chloral hydrate <=> H2O + NAD + Trichloroethanol  (cytosol_0)
   Genes: (fig|1156417.3.peg.1184) or RefSeq.1156417.3.AZTB01000035.CDS.8556.9710.rev or (fig|1156417.3.peg.1484)

864. R07678
   Phosphate + H + GDP L galactose <=> GDP + L Galactose 1 phosphate  (cytosol_0)
   Genes: fig|1156417.3.peg.755

865. Nitrite reductase NADPH
   3 NADPH + 5 H + Nitrite => 2 H2O + 3 NADP + NH3  (cytosol_0)
   Genes: (fig|1156417.3.peg.1846) or (fig|1156417.3.peg.1847)

866. 2 mercaptoethanesulfonate acetoacetate NADP oxidoreductase decarboxylating
   NADP + Acetoacetate + CoM <=> NADPH + CO2 + 2 Oxopropyl CoM  (cytosol_0)
   Genes: RefSeq_._1156417_._3_._AZTB01000016_._CDS_._21836_._22711_._fwd

867. 5 6 Dihydrouracil amidohydrolase
   H2O + Hydrouracil => H + 3 Ureidopropanoate  (cytosol_0)
   Genes: RefSeq_._1156417_._3_._AZTB01000009_._CDS_._4454_._5095_._fwd or RefSeq_._1156417_._3_._AZTB01000001_._CDS_._124315_._124935_._rev or RefSeq_._1156417_._3_._AZTB01000002_._CDS_._26806_._27540_._fwd

868. Protein L serine epimerase
   Protein serine <=> Protein D serine  (cytosol_0)
   Genes: (fig|1156417.3.peg.1567) or RefSeq.1156417.3.AZTB01000038.CDS.11825.12631.fwd

869. 4 Carboxymuconolactone carboxy lyase
   H + 4 Carboxymuconolactone => CO2 + 3 oxoadipate enol lactone  (cytosol_0)
   Genes: RefSeq.1156417.3.AZTB01000010.CDS.39928.40284.rev or (fig|1156417.3.peg.682)

870. 4 Aminobutyraldehyde NAD oxidoreductase
   H2O + NADP + 4 Aminobutanal => NADPH + 2 H + GABA  (cytosol_0)
   Genes: (fig|1156417.3.peg.1152) or RefSeq.1156417.3.AZTB01000023.CDS.16065.17435.rev

871. FACOAL170ISO
   ATP + CoA + fa11 => PPi + AMP + fa11coa  (cytosol_0)
   Genes: fig|1156417.3.peg.2078

872. R03298
   ATP + DPG <=> ADP + Phosphate + H + cDPG  (cytosol_0)
   Genes: RefSeq.1156417.3.AZTB01000039.CDS.2237.2710.rev or (fig|1156417.3.peg.1582)

873. R02618
   H2O + NAD + 3 Sulfinoalanine <=> NADH + NH3 + H + 3 Sulfinopyruvate  (cytosol_0)
   Genes: fig|1156417.3.peg.119

874. hydroxycinnamoyl CoA anthocyanidin 3 5 diglucoside 5 O glucoside 6 O hydroxycinnamoyltransferase
   4 Coumaroyl CoA + Delphin <=> CoA + Delphinidin 3 O beta D glucoside 5 O 6 coumaroyl beta D glucoside  (cytosol_0)
   Genes: fig|1156417.3.peg.931

875. D 2 6 Diaminohexanoic acid 5 6 aminomutase
   D Lysine <=> 2 5 Diaminohexanoate  (cytosol_0)
   Genes: fig|1156417.3.peg.1404

876. retinol NAD oxidoreductase
   NAD + Retinol <=> NADH + H + Retinal  (cytosol_0)
   Genes: (fig|1156417.3.peg.1184) or RefSeq.1156417.3.AZTB01000035.CDS.8556.9710.rev or (fig|1156417.3.peg.1484)

877. 1 hydroxymethylnaphthalene NAD oxidoreductase
   NAD + 1 Naphthalenemethanol <=> NADH + H + 1 Naphthaldehyde  (cytosol_0)
   Genes: (fig|1156417.3.peg.1184) or RefSeq.1156417.3.AZTB01000035.CDS.8556.9710.rev or (fig|1156417.3.peg.1484)

878. R06918
   H2O + NAD + 1 Naphthaldehyde <=> NADH + 2 H + 1 Naphthoic acid  (cytosol_0)
   Genes: (fig|1156417.3.peg.2248) or RefSeq.1156417.3.AZTB01000086.CDS.2378.3370.fwd

879. 4 aminobutanal NAD 1 oxidoreductase
   H2O + NAD + 4 Aminobutanal => NADH + 2 H + GABA  (cytosol_0)
   Genes: ((fig|1156417.3.peg.1152) or RefSeq.1156417.3.AZTB01000023.CDS.16065.17435.rev) or ((fig|1156417.3.peg.2248) or RefSeq.1156417.3.AZTB01000086.CDS.2378.3370.fwd)

880. 2 phenyl 1 3 propanediol monocarbamate NAD oxidoreductase
   NAD + 2 Phenyl 1 3 propanediol monocarbamate <=> NADH + H + 3 Carbamoyl 2 phenylpropionaldehyde  (cytosol_0)
   Genes: (fig|1156417.3.peg.1184) or RefSeq.1156417.3.AZTB01000035.CDS.8556.9710.rev or (fig|1156417.3.peg.1484)

881. 2 Deoxyadenosine 5 monophosphate phosphohydrolase
   H2O + dAMP => Phosphate + Deoxyadenosine  (cytosol_0)
   Genes: fig|1156417.3.peg.1123

882. Deoxyadenosine aminohydrolase
   H2O + H + Deoxyadenosine => NH3 + Deoxyinosine  (cytosol_0)
   Genes: RefSeq_._1156417_._3_._AZTB01000011_._CDS_._10043_._10501_._fwd

883. ATP NAD 2 phosphotransferase
   ATP + NAD <=> NADP + ADP + H  (cytosol_0)
   Genes: fig|1156417.3.peg.841

884. R07417
   H2O + NAD + gamma glutamyl gamma butyraldehyde => NADH + 2 H + gamma Glutamyl GABA  (cytosol_0)
   Genes: (fig|1156417.3.peg.2248) or RefSeq.1156417.3.AZTB01000086.CDS.2378.3370.fwd

885. FACOAL150ISO
   ATP + CoA + fa3 => PPi + AMP + fa3coa  (cytosol_0)
   Genes: fig|1156417.3.peg.2078

886. RXN 5183c
   NADPH + H + N2 Acetyl L aminoadipyl delta phosphate => NADP + Phosphate + N2 Acetyl L aminoadipate semialdehyde  (cytosol_0)
   Genes: (fig|1156417.3.peg.2248) or RefSeq.1156417.3.AZTB01000086.CDS.2378.3370.fwd

887. dTDP 6 deoxy L mannose NADP 4 oxidoreductase
   NADP + dTDP rhamnose <=> NADPH + H + dTDP 4 oxo L rhamnose  (cytosol_0)
   Genes: (fig|1156417.3.peg.2033) or (fig|1156417.3.peg.2033)

888. dTDP 4 dehydro 6 deoxy D glucose 3 5 epimerase
   dTDP 4 oxo 6 deoxy D glucose <=> dTDP 4 oxo L rhamnose  (cytosol_0)
   Genes: RefSeq.1156417.3.AZTB01000057.CDS__SBML_DOT7SBML_DOT__612.fwd or (fig|1156417.3.peg.1935)

889. 5 oxo L proline amidohydrolase ATP hydrolysing
   2 H2O + ATP + 5 Oxoproline => ADP + Phosphate + L Glutamate + H  (cytosol_0)
   Genes: RefSeq.1156417.3.AZTB01000048.CDS.8965.9822.rev or (fig|1156417.3.peg.1783)

890. 2 6 dihydroxypseudooxynicotinehydrolase
   H2O + 2 6 Dihydroxypseudooxynicotine <=> H + 2 6 Dihydroxypyridine + 4 Methylaminobutyrate  (cytosol_0)
   Genes: fig|1156417.3.peg.1806

891. R06935
   H2O + NAD + 4 Hydroxymethylsalicylaldehyde <=> NADH + 2 H + 4 Hydroxymethylsalicylate  (cytosol_0)
   Genes: (fig|1156417.3.peg.2248) or RefSeq.1156417.3.AZTB01000086.CDS.2378.3370.fwd

892. D erythro 1 Imidazol 4 ylglycerol 3 phosphate hydro lyase
   D erythro imidazol glycerol phosphate => H2O + imidazole acetol phosphate  (cytosol_0)
   Genes: fig|1156417.3.peg.2277

893. 3D 3 54 Trihydroxycyclohexane 1 2 dione acylhydrolase decyclizing
   H2O + DKDI => H + 5 Deoxy glucuronic acid  (cytosol_0)
   Genes: fig|1156417.3.peg.1806

894. biuret amidohydrolase
   H2O + Biuret <=> NH3 + Allophanate  (cytosol_0)
   Genes: (fig|1156417.3.peg.449) or RefSeq.1156417.3.AZTB01000006.CDS.17379.17822.fwd

895. acyl CoA pseudotropine O acyltransferase
   Pseudotropine + Acyl CoA <=> CoA + H + O Acylpseudotropine  (cytosol_0)
   Genes: (fig|1156417.3.peg.2150) or RefSeq.1156417.3.AZTB01000040.CDS.19213.20115.fwd or RefSeq.1156417.3.AZTB01000073.CDS.2633.3541.rev or (fig|1156417.3.peg.1622)

896. diacylglycerol kinase n C12 0
   ATP + 1 2 Diacyl sn glycerol didodecanoyl <=> ADP + 1 2 didodecanoyl sn glycerol 3 phosphate  (cytosol_0)
   Genes: (fig|1156417.3.peg.1540) or RefSeq.1156417.3.AZTB01000014.CDS.17924.18811.rev or RefSeq.1156417.3.AZTB01000037.CDS.10553.11251.fwd

897. hydroxycinnamoyl CoA anthocyanidin 3 5 diglucoside 5 O glucoside 6 O hydroxycinnamoyltransferase
   Caffeoyl CoA + Pelargonin <=> CoA + Pelargonidin 3 glucoside 5 caffeoylglucoside  (cytosol_0)
   Genes: fig|1156417.3.peg.931

898. R08182
   H2O + 8 11 14 Icosatrienoyl CoA <=> CoA + 2 H + 8 11 14 Icosatrienoate  (cytosol_0)
   Genes: RefSeq_._1156417_._3_._AZTB01000045_._CDS_._10057_._10494_._rev

899. N2 succinyl L arginine iminohydrolase decarboxylating
   2 H2O + 2 H + N2 Succinyl L arginine => CO2 + 2 NH3 + N2 Succinyl L ornithine  (cytosol_0)
   Genes: RefSeq.1156417.3.AZTB01000003.CDS.51897.53138.fwd or (fig|1156417.3.peg.279)

900. R05551
   H2O + Acrylamide => NH3 + Acrylate  (cytosol_0)
   Genes: fig|1156417.3.peg.1475

901. 5 deoxy 5 fluorocytidine aminohydrolase
   H2O + H + 5 Deoxy 5 fluorocytidine <=> NH3 + Doxifluridine  (cytosol_0)
   Genes: (fig|1156417.3.peg.44) or RefSeq.1156417.3.AZTB01000024.CDS.31755.32372.rev

902. R05594
   2 H2O + 6 Ketoxycyclohex 1 ene 1 carboxyl CoA <=> H + 3 Hydroxypimelyl CoA  (cytosol_0)
   Genes: fig|1156417.3.peg.1806

903. 5 hydroxyisourate amidohydrolase
   H2O + 5 Hydroxyisourate => H + 5 Hydroxy 2 oxo 4 ureido 2 5 dihydro 1H imidazole 5 carboxylate  (cytosol_0)
   Genes: RefSeq.1156417.3.AZTB01000062.CDS.3698.4855.rev or (fig|1156417.3.peg.2010)

904. R06605
   5 Hydroxy 2 oxo 4 ureido 2 5 dihydro 1H imidazole 5 carboxylate => CO2 + R Allantoin  (cytosol_0)
   Genes: unknown gene

905. 6 phospho beta D glucosyl 1 4 D glucose 6 phosphoglucohydrolase
   H2O + cellobiose 6 phoshate => D Glucose + D glucose 6 phosphate  (cytosol_0)
   Genes: ((fig|1156417.3.peg.2025) or (fig|1156417.3.peg.691)) or ((fig|1156417.3.peg.2025) or (fig|1156417.3.peg.691))

906. 1 4 alpha glucan branching enzyme
   Phosphate + Glycogen <=> Glucose 1 phosphate + glycogenn 1  (cytosol_0)
   Genes: fig|1156417.3.peg.1161

907. dTTP alpha D glucose 1 phosphate thymidylyltransferase
   Glucose 1 phosphate + TTP <=> PPi + dTDPglucose  (cytosol_0)
   Genes: (fig|1156417.3.peg.2407) or RefSeq.1156417.3.AZTB01000142.CDS.27.947.rev

908. dTDPglucose 4 6 hydro lyase
   dTDPglucose => H2O + dTDP 4 oxo 6 deoxy D glucose  (cytosol_0)
   Genes: fig|1156417.3.peg.1936

909. UTP alpha D glucose 1 phosphate uridylyltransferase
   UTP + Glucose 1 phosphate <=> PPi + UDP glucose  (cytosol_0)
   Genes: RefSeq.1156417.3.AZTB01000072.CDS.8599.9516.rev or (fig|1156417.3.peg.2146)

910. palmitoyl lipoteichoic acid synthesis n24 linked glucose substituted
   24 UDP glucose + Palmitoyllipoteichoic acid n24 linked unsubstituted <=> 24 UDP + Palmitoyllipoteichoic acid n24 linked glucose substituted  (cytosol_0)
   Genes: fig|1156417.3.peg.1114

911. UDP glucose NAD 6 oxidoreductase
   H2O + 2 NAD + UDP glucose <=> 2 NADH + 3 H + UDPglucuronate  (cytosol_0)
   Genes: (fig|1156417.3.peg.1237) or (fig|1156417.3.peg.1236)

912. UDP glucuronate 4 epimerase
   UDPglucuronate <=> UDPgalacturonate  (cytosol_0)
   Genes: (fig|1156417.3.peg.1017) or RefSeq.1156417.3.AZTB01000019.CDS.11938.12339.rev

913. isopentadecanoyl lipoteichoic acid synthesis n24 linked glucose substituted
   24 UDP glucose + Isopentadecanoyllipoteichoic acid n24 linked unsubstituted <=> 24 UDP + Isopentadecanoyllipoteichoic acid n24 linked glucose substituted  (cytosol_0)
   Genes: fig|1156417.3.peg.1114

914. myristoyl lipoteichoic acid synthesis n24 linked glucose substituted
   24 UDP glucose + Myristoyllipoteichoic acid n24 linked unsubstituted <=> 24 UDP + Myristoyllipoteichoic acid n24 linked glucose substituted  (cytosol_0)
   Genes: fig|1156417.3.peg.1114

915. UDP glucose 4 epimerase
   UDP glucose <=> UDP galactose  (cytosol_0)
   Genes: (fig|1156417.3.peg.109) or (fig|1156417.3.peg.2147)

916. UTP alpha D galactose 1 phosphate uridylyltransferase
   UTP + D Galactose 1 phosphate <=> PPi + UDP galactose  (cytosol_0)
   Genes: (fig|1156417.3.peg.652) or RefSeq.1156417.3.AZTB01000010.CDS.2913.4415.rev

917. anteisopentadecanoyl lipoteichoic acid synthesis n24 linked glucose substituted
   24 UDP glucose + Anteisopentadecanoyllipoteichoic acid n24 linked unsubstituted <=> 24 UDP + Anteisopentadecanoyllipoteichoic acid n24 linked glucose substituted  (cytosol_0)
   Genes: fig|1156417.3.peg.1114

918. isotetradecanoyl lipoteichoic acid synthesis n24 linked glucose substituted
   24 UDP glucose + Isotetradecanoyllipoteichoic acid n24 linked unsubstituted <=> 24 UDP + Isotetradecanoyllipoteichoic acid n24 linked glucose substituted  (cytosol_0)
   Genes: fig|1156417.3.peg.1114

919. isohexadecanoyl lipoteichoic acid synthesis n24 linked glucose substituted
   24 UDP glucose + Isohexadecanoyllipoteichoic acid n24 linked unsubstituted <=> 24 UDP + Isohexadecanoyllipoteichoic acid n24 linked glucose substituted  (cytosol_0)
   Genes: fig|1156417.3.peg.1114

920. isoheptadecanoyl UDP glucosyltransferase monoglucosyl
   UDP glucose + 1 2 Diisoheptadecanoyl sn glycerol => UDP + Monoglucosyl 1 2 diisoheptadecanoylglycerol  (cytosol_0)
   Genes: unknown gene

921. isoheptadecanoyl UDP glucosyltransferase diglucosyl
   UDP glucose + Monoglucosyl 1 2 diisoheptadecanoylglycerol => UDP + Diglucosyl 1 2 diisoheptadecanoylglycerol  (cytosol_0)
   Genes: unknown gene

922. anteisoheptadecanoyl UDP glucosyltransferase monoglucosyl
   UDP glucose + 1 2 Dianteisoheptadecanoyl sn glycerol => UDP + Monoglucosyl 1 2 dianteisoheptadecanoylglycerol  (cytosol_0)
   Genes: unknown gene

923. anteisoheptadecanoyl UDP glucosyltransferase diglucosyl
   UDP glucose + Monoglucosyl 1 2 dianteisoheptadecanoylglycerol => UDP + Diglucosyl 1 2 dianteisoheptadecanoylglycerol  (cytosol_0)
   Genes: unknown gene

924. stearoyl UDP glucosyltransferase monoglucosyl
   UDP glucose + 1 2 Diacyl sn glycerol dioctadecanoyl => UDP + Monoglucosyl 1 2 distearoylglycerol  (cytosol_0)
   Genes: unknown gene

925. stearoyl UDP glucosyltransferase diglucosyl
   UDP glucose + Monoglucosyl 1 2 distearoylglycerol => UDP + Diglucosyl 1 2 distearoylglycerol  (cytosol_0)
   Genes: unknown gene

926. violaxanthin neoxanthin isomerase epoxide opening
   9 cis Neoxanthin <=> 9 cis Violaxanthin  (cytosol_0)
   Genes: RefSeq_._1156417_._3_._AZTB01000034_._CDS_._15968_._16549_._rev or RefSeq_._1156417_._3_._AZTB01000068_._CDS_._9315_._9923_._rev

927. ATP D galacturonate 1 phosphotransferase
   ATP + D Galacturonate <=> ADP + H + D Galacturonate 1 phosphate  (cytosol_0)
   Genes: RefSeq.1156417.3.AZTB01000001.CDS.73090.73719.rev or (fig|1156417.3.peg.1349)

928. ATP D galactose 1 phosphotransferase
   ATP + Galactose <=> ADP + H + D Galactose 1 phosphate  (cytosol_0)
   Genes: (fig|1156417.3.peg.653) or RefSeq.1156417.3.AZTB01000010.CDS.4433.5611.rev

929. hydroxycinnamoyl CoA anthocyanidin 3 5 diglucoside 5 O glucoside 6 O hydroxycinnamoyltransferase
   4 Coumaroyl CoA + Cyanin <=> CoA + Cyanidin 3 O beta D glucoside 5 O 6 coumaroyl beta D glucoside  (cytosol_0)
   Genes: fig|1156417.3.peg.931

930. R06064
   H2O + 5 Hydroxyisourate => CO2 + H + Allantoin  (cytosol_0)
   Genes: unknown gene

931. S dihydroorotate quinone oxidoreductase
   S Dihydroorotate + Ubiquinone 8 => Orotate + Ubiquinol 8  (cytosol_0)
   Genes: RefSeq_._1156417_._3_._AZTB01000025_._CDS_._24329_._24973_._fwd

932. Acetamide amidohydrolase
   H2O + Acetamide => NH3 + Acetate  (cytosol_0)
   Genes: fig|1156417.3.peg.1475

933. 5 6 Dihydrothymine amidohydrolase
   H2O + Dihydrothymine => H + 3 Ureidoisobutyrate  (cytosol_0)
   Genes: RefSeq_._1156417_._3_._AZTB01000009_._CDS_._4454_._5095_._fwd or RefSeq_._1156417_._3_._AZTB01000001_._CDS_._124315_._124935_._rev or RefSeq_._1156417_._3_._AZTB01000002_._CDS_._26806_._27540_._fwd

934. GTP 8 9 hydrolase
   H2O + GTP => Formamidopyrimidine nucleoside triphosphate  (cytosol_0)
   Genes: fig|1156417.3.peg.1681

935. Indole 3 acetamide amidohydrolase
   H2O + Indole 3 acetamide => NH3 + Indoleacetate  (cytosol_0)
   Genes: fig|1156417.3.peg.1475

936. 3 4 dihydroxyphenylethyleneglycol NAD oxidoreductase
   NAD + 3 4 Dihydroxyphenylethyleneglycol <=> NADH + H + 3 4 Dihydroxymandelaldehyde  (cytosol_0)
   Genes: (fig|1156417.3.peg.1184) or RefSeq.1156417.3.AZTB01000035.CDS.8556.9710.rev or (fig|1156417.3.peg.1484)

937. isotetradecanoyl Diacylglycerol kinase
   ATP + 1 2 Diisotetradecanoyl sn glycerol <=> ADP + 1 2 diisotetradecanoyl sn glycerol 3 phosphate  (cytosol_0)
   Genes: (fig|1156417.3.peg.1540) or RefSeq.1156417.3.AZTB01000014.CDS.17924.18811.rev or RefSeq.1156417.3.AZTB01000037.CDS.10553.11251.fwd

938. fatty acid CoA ligase octadecenoate
   ATP + CoA + octadecenoate => PPi + AMP + Octadecenoyl CoA  (cytosol_0)
   Genes: fig|1156417.3.peg.2078

939. diacylglycerol kinase n C14 0
   ATP + 1 2 Diacyl sn glycerol ditetradecanoyl <=> ADP + 1 2 ditetradecanoyl sn glycerol 3 phosphate  (cytosol_0)
   Genes: (fig|1156417.3.peg.1540) or RefSeq.1156417.3.AZTB01000014.CDS.17924.18811.rev or RefSeq.1156417.3.AZTB01000037.CDS.10553.11251.fwd

940. R08181
   H2O + gamma Linolenoyl CoA <=> CoA + 2 H + Gamolenic acid  (cytosol_0)
   Genes: RefSeq_._1156417_._3_._AZTB01000045_._CDS_._10057_._10494_._rev

941. 4 imidazolone 5 propanoate oxygen oxidoreductase
   H2O2 + Hydantoin propionate <=> H2O + O2 + H + 4 Imidazolone 5 propanoate  (cytosol_0)
   Genes: RefSeq_._1156417_._3_._AZTB01000023_._CDS_._20311_._22449_._rev

942. 4 imidazolone 5 propanoate amidohydrolase
   H2O + H + 4 Imidazolone 5 propanoate => N Formimino L glutamate  (cytosol_0)
   Genes: RefSeq.1156417.3.AZTB01000035.CDS.20.1285.rev or (fig|1156417.3.peg.1476)

943. acyl coenzyme A ligase
   ATP + CoA + Myristic acid => PPi + AMP + H + Myristoyl CoA  (cytosol_0)
   Genes: fig|1156417.3.peg.2078

944. diacylglycerol kinase n C16 1
   ATP + 1 2 Diacyl sn glycerol dihexadec 9 enoyl <=> ADP + 1 2 dihexadec 9 enoyl sn glycerol 3 phosphate  (cytosol_0)
   Genes: (fig|1156417.3.peg.1540) or RefSeq.1156417.3.AZTB01000014.CDS.17924.18811.rev or RefSeq.1156417.3.AZTB01000037.CDS.10553.11251.fwd

945. N Acyl L aspartate amidohydrolase
   H2O + N Acyl L aspartate <=> L Aspartate + Carboxylic acid  (cytosol_0)
   Genes: fig|717962.3.peg.1908

946. RXN0 6987c
   H2O + gly asp L <=> Glycine + L Aspartate  (cytosol_0)
   Genes: ((fig|717962.3.peg.1222) or (fig|717962.3.peg.1865)) or (fig|717962.3.peg.2747) or (fig|717962.3.peg.644) or (fig|717962.3.peg.644)

947. Gly Phe aminopeptidase
   H2O + Gly Phe <=> Glycine + L Phenylalanine  (cytosol_0)
   Genes: ((fig|717962.3.peg.1222) or (fig|717962.3.peg.1865)) or (fig|717962.3.peg.2747) or (fig|717962.3.peg.644) or (fig|717962.3.peg.644)

948. RXN0 6977c
   H2O + L alanylglycine <=> Glycine + L Alanine  (cytosol_0)
   Genes: ((fig|717962.3.peg.1222) or (fig|717962.3.peg.1865)) or (fig|717962.3.peg.2747) or (fig|717962.3.peg.644) or (fig|717962.3.peg.644)

949. 5 10 Methylenetetrahydrofolate glycine hydroxymethyltransferase
   H2O + Glycine + 5 10 Methylenetetrahydrofolate <=> L Serine + Tetrahydrofolate  (cytosol_0)
   Genes: (fig|717962.3.peg.3253) or RefSeq.717962.3.FP929038.CDS.3444847.3446085.fwd

950. acetyl CoA L serine O acetyltransferase
   Acetyl CoA + L Serine => CoA + O Acetyl L serine  (cytosol_0)
   Genes: fig|717962.3.peg.2864

951. O3 acetyl L serine thiosulfate 2 amino 2 carboxyethyltransferase reducing L cysteine forming
   H2S2O3 + O Acetyl L serine + trdrd => Acetate + H + Sulfite + L Cysteine + trdox  (cytosol_0)
   Genes: RefSeq.717962.3.FP929038.CDS.2567095.2568030.rev or (fig|717962.3.peg.2430)

952. N Acetyl beta alanine amidohydrolase
   H2O + N Acetyl beta alanine <=> Acetate + beta Alanine  (cytosol_0)
   Genes: fig|717962.3.peg.1169

953. ATP acetate phosphotransferase
   ATP + Acetate <=> ADP + Acetylphosphate  (cytosol_0)
   Genes: RefSeq.717962.3.FP929038.CDS.1064098.1065297.fwd or (fig|717962.3.peg.823)

954. acetyl CoA phosphate acetyltransferase
   Phosphate + Acetyl CoA <=> CoA + Acetylphosphate  (cytosol_0)
   Genes: fig|717962.3.peg.3183

955. diphosphate acetate phosphotransferase
   PPi + Acetate <=> Phosphate + Acetylphosphate  (cytosol_0)
   Genes: (fig|717962.3.peg.432) or RefSeq.717962.3.FP929038.CDS.654701.655645.rev

956. N Acetyl L aspartate amidohydrolase
   H2O + N Acetyl L aspartate <=> Acetate + L Aspartate  (cytosol_0)
   Genes: fig|717962.3.peg.1908

957. N Acetyl D glucosamine 6 phosphate amidohydrolase
   H2O + N Acetyl D glucosamine 6 phosphate <=> Acetate + D Glucosamine phosphate  (cytosol_0)
   Genes: fig|717962.3.peg.1169

958. Butanoyl CoA acetate CoA transferase
   Acetate + Butyryl CoA <=> Acetyl CoA + Butyrate  (cytosol_0)
   Genes: unknown gene and ((fig|717962.3.peg.1005) or (fig|717962.3.peg.2367))

959. Malonyl CoA pyruvate carboxytransferase
   Pyruvate + Malonyl CoA <=> Acetyl CoA + Oxaloacetate  (cytosol_0)
   Genes: (fig|717962.3.peg.2841) or RefSeq.717962.3.FP929038.CDS.3011158.3012081.rev

960. acetyl CoA L glutamate N acetyltransferase
   Acetyl CoA + L Glutamate => CoA + H + N Acetyl L glutamate  (cytosol_0)
   Genes: (fig|717962.3.peg.2212) or RefSeq.717962.3.FP929038.CDS.2344826.2345281.rev